Organism: Setaria viridis
Source: MapMan bin assignment (PLAZA 5.0)

Genes assigned to this bin (1):
- LOC117848183 (structural maintenance of chromosomes protein 3)

MapMan bin: Cell cycle organisation > mitosis and meiosis > sister chromatid separation > cohesin regulator complex > component SMC3/TTN7
Identifier: 13.3.4.1.2
Parent bin: Cell cycle organisation > mitosis and meiosis > sister chromatid separation > cohesin regulator complex
